Phosphatidylcholine biosynthesis in Sphenodon punctatus

Class: Phospholipid metabolism. Proteins placed by automatic annotation (unreviewed entries).

Sub-pathway: phosphatidylcholine from phosphocholine
Step 1 of 2: choline-phosphate cytidylyltransferase (EC 2.7.7.15). Genes: ENSSPUG00000000241.1 (A0A8D0G374), ENSSPUG00000011155.1 (A0A8D0L831)
  phosphocholine + CTP + H(+) = CDP-choline + diphosphate [RHEA:18997]

Not placed at a step:
Member: phosphatidylethanolamine N-methyltransferase (EC 2.1.1.17); phosphatidyl-N-methylethanolamine N-methyltransferase (EC 2.1.1.71). Genes: PEMT (A0A8D0G9N8)
  a 1,2-diacyl-sn-glycero-3-phosphoethanolamine + S-adenosyl-L-methionine = a 1,2-diacyl-sn-glycero-3-phospho-N-methylethanolamine + S-adenosyl-L-homocysteine + H(+) [RHEA:11164]
  a 1,2-diacyl-sn-glycero-3-phospho-N-methylethanolamine + S-adenosyl-L-methionine = a 1,2-diacyl-sn-glycero-3-phospho-N,N-dimethylethanolamine + S-adenosyl-L-homocysteine + H(+) [RHEA:32735]
  a 1,2-diacyl-sn-glycero-3-phospho-N,N-dimethylethanolamine + S-adenosyl-L-methionine = a 1,2-diacyl-sn-glycero-3-phosphocholine + S-adenosyl-L-homocysteine + H(+) [RHEA:32739]
